Heparan sulfate biosynthesis in Lynx pardinus

Class: Glycan metabolism. Proteins placed by automatic annotation (unreviewed entries).

Member: [heparan sulfate]-glucosamine N-sulfotransferase (EC 2.8.2.8). Genes: LYPA_23C011632 (A0A485NH73)
  alpha-D-glucosaminyl-[heparan sulfate](n) + 3'-phosphoadenylyl sulfate = N-sulfo-alpha-D-glucosaminyl-[heparan sulfate](n) + adenosine 3',5'-bisphosphate + 2 H(+) [RHEA:21980]
Member: protein xylosyltransferase (EC 2.4.2.26). Genes: LYPA_23C008913 (A0A485NAB6), LYPA_23C007080 (A0A485PRA8)
  L-seryl-[protein] + UDP-alpha-D-xylose = 3-O-(beta-D-xylosyl)-L-seryl-[protein] + UDP + H(+) [RHEA:50192]
Other members. Genes: LYPA_23C014172 (A0A485NPV1), LYPA_23C004168 (A0A485P669), LYPA_23C012870 (A0A485PNI7)
